Glutamine biosynthesis in Fictibacillus phosphorivorans G25-29

Genome GCF_001629705.1 (Bacilli); 6 of 6 orthologous groups present.

- GdhA, Glutamate dehydrogenase (COG0334; EC 1.4.1.2;EC 1.4.1.4): ABE65_RS03860 (WP_066391471.1, 366 aa), ABE65_RS13230 (WP_066395738.1, 427 aa), ABE65_RS13725 (WP_066395994.1, 366 aa)
- GlnA, Glutamine synthetase (COG0174; EC 6.3.1.2): ABE65_RS09115 (WP_066393872.1, 444 aa)
- GltB1, Glutamate synthase domain 1 (COG0067; EC 1.4.1.13): ABE65_RS09790 (WP_066394168.1, 1518 aa)
- GltB2, Glutamate synthase domain 2 (COG0069; EC 1.4.1.13): ABE65_RS09790 (WP_066394168.1, 1518 aa)
- GltB3, Glutamate synthase domain 3 (COG0070; EC 1.4.1.13): ABE65_RS09790 (WP_066394168.1, 1518 aa)
- GltD, NADPH-dependent glutamate synthase small chain (COG0493; EC 1.4.1.13): ABE65_RS09795 (WP_066394170.1, 492 aa)
